Organism: Georhizobium profundi. Proteins placed by automatic annotation (unreviewed entries).

Sub-pathway: protoheme from protoporphyrin-IX
Step 1 of 1: protoporphyrin ferrochelatase (EC 4.98.1.1); coproporphyrin ferrochelatase (EC 4.99.1.9). Genes: hemH (D5400_19585, A0A3S9BAJ0)
  heme b + 2 H(+) = protoporphyrin IX + Fe(2+) [RHEA:22584]
  Fe-coproporphyrin III + 2 H(+) = coproporphyrin III + Fe(2+) [RHEA:49572]

Pathway: protoheme biosynthesis (porphyrin-containing compound metabolism) in Georhizobium profundi.
